One subsystem of EMBL GEMs Maricaulis salignorans DSM 16077, a genome-scale metabolic model of Maricaulis salignorans DSM 16077: 6 reactions and 5 genes.
The model file names no subsystems; reactions are grouped by the subsystem or pathway that their identifiers have in BiGG, VMH, KEGG or MetaCyc, so a group may be only a fragment of its pathway.

reaction | equation | compartment | EC | gene rule | PMID
Lacaldehyde reductase (R-propane-1,2-diol forming) | H+ + D-Lactaldehyde + NADH <=> (R)-Propane-1,2-diol + NAD+ | cytosol | 1.1.1.77 | WP_091769814.1 | -
Methylglyoxal synthase | Dihydroxyacetone phosphate => Methylglyoxal + Phosphate | cytosol | 4.2.3.3 | none (spontaneous) | -
Aldose reductase (methylglyoxal) | H+ + Methylglyoxal + NADPH => Acetol + NADP+ | cytosol | 1.1.1.- | WP_091768334.1 | -
L-Lactaldehyde:NADP+ 1-oxidoreductase | H+ + Methylglyoxal + NADPH => L-Lactaldehyde + NADP+ | cytosol | 1.2.1.49 | WP_091771134.1 | -
Lactoylglutathione lyase | Reduced glutathione + Methylglyoxal => (R)-S-Lactoylglutathione | cytosol | 4.4.1.5 | WP_091768951.1 | -
Hydroxyacylglutathione hydrolase | H2O + (R)-S-Lactoylglutathione => Reduced glutathione + H+ + D-Lactate | cytosol | 3.1.2.6 | WP_091771720.1 | -

Genes: WP_091768334.1, WP_091771720.1, WP_091771134.1, WP_091769814.1, WP_091768951.1

Subsystem: Methylglyoxal Metabolism